MapMan bin: Redox homeostasis > glutathione-based redox regulation > glutathione degradation > gamma-glutamyl cyclotransferase
Species: Brassica rapa
Database: MapMan bin assignment (PLAZA 5.0)
Identifier: 10.3.2.1
Parent bin: Redox homeostasis > glutathione-based redox regulation > glutathione degradation

Genes assigned to this bin (5):
BraA01t00652Z BraA09t36234Z BraA06t26593Z BraA08t33835Z BraSC36t46080Z
